One subsystem of EMBL GEMs Sedimentitalea nanhaiensis DSM 24252, a genome-scale metabolic model of Sedimentitalea nanhaiensis DSM 24252: 116 reactions and 93 genes.
The model file names no subsystems; reactions are grouped by the subsystem or pathway that their identifiers have in BiGG, VMH, KEGG or MetaCyc, so a group may be only a fragment of its pathway.

1. 2-Acyl-sn-glycero-3-phosphoethanolamine (n-C12:0) transporter via facilitated diffusion (periplasm)
   2-Acyl-sn-glycero-3-phosphoethanolamine (n-C12:0) [periplasm] → 2-Acyl-sn-glycero-3-phosphoethanolamine (n-C12:0) [cytosol]

2. 2-Acyl-sn-glycero-3-phosphoethanolamine (n-C14:0) transporter via facilitated diffusion (periplasm)
   2-Acyl-sn-glycero-3-phosphoethanolamine (n-C14:0) [periplasm] → 2-Acyl-sn-glycero-3-phosphoethanolamine (n-C14:0) [cytosol]

3. 2-Acyl-sn-glycero-3-phosphoethanolamine (n-C14:1) transporter via facilitated diffusion (periplasm)
   2-Acyl-sn-glycero-3-phosphoethanolamine (n-C14:1) [periplasm] → 2-Acyl-sn-glycero-3-phosphoethanolamine (n-C14:1) [cytosol]

4. 2-Acyl-sn-glycero-3-phosphoethanolamine (n-C16:1) transporter via facilitated diffusion (periplasm)
   2-Acyl-sn-glycero-3-phosphoethanolamine (n-C16:1) [periplasm] → 2-Acyl-sn-glycero-3-phosphoethanolamine (n-C16:1) [cytosol]

5. 2-Acyl-sn-glycero-3-phosphoethanolamine (n-C18:1) transporter via facilitated diffusion (periplasm)
   2-Acyl-sn-glycero-3-phosphoethanolamine (n-C18:1) [periplasm] → 2-Acyl-sn-glycero-3-phosphoethanolamine (n-C18:1) [cytosol]

6. 2DHGLCNkt tpp
   H+ [periplasm] + 2-Dehydro-D-gluconate [periplasm] → H+ [cytosol] + 2-Dehydro-D-gluconate [cytosol]

7. H+/Isovalerate symport (periplasm)
   H+ [periplasm] + 3-Methylbutanoic acid [periplasm] → H+ [cytosol] + 3-Methylbutanoic acid [cytosol]
   Genes: WP_027260894.1

8. Na+/Isovalerate symport (periplasm)
   Sodium [periplasm] + 3-Methylbutanoic acid [periplasm] → Sodium [cytosol] + 3-Methylbutanoic acid [cytosol]
   Genes: WP_027260894.1

9. 4-hydroxybenzoaldehyde transport in via proton symport  (periplasm)
   H+ [periplasm] + 4-Hydroxybenzaldehyde [periplasm] → H+ [cytosol] + 4-Hydroxybenzaldehyde [cytosol]

10. 4 hydroxyphenylacetate transport in via proton symport periplasm
   H+ [periplasm] + 4-Hydroxyphenylacetate [periplasm] → H+ [cytosol] + 4-Hydroxyphenylacetate [cytosol]
   Genes: WP_027260344.1

11. Acetate reversible transport via proton symport (periplasm)
   Acetate [periplasm] + H+ [periplasm] ⇌ Acetate [cytosol] + H+ [cytosol]
   Genes: WP_027260894.1

12. Na+/Acetate symport (periplasm)
   Acetate [periplasm] + Sodium [periplasm] ⇌ Acetate [cytosol] + Sodium [cytosol]
   Genes: WP_027260894.1

13. Adenosine transport in via proton symport (periplasm)
   Adenosine [periplasm] + H+ [periplasm] ⇌ Adenosine [cytosol] + H+ [cytosol]

14. D-alanyl-D-alanine (DalaDala) transport via ABC system (periplasm)
   ATP [cytosol] + H2O [cytosol] + D-Alanyl-D-alanine [periplasm] → ADP [cytosol] + D-Alanyl-D-alanine [cytosol] + H+ [cytosol] + Phosphate [cytosol]
   Genes: (WP_027260844.1 and WP_027260845.1 and WP_027260846.1 and WP_027260847.1 and WP_027260849.1) or (WP_027262840.1 and WP_027262842.1 and WP_036050249.1 and WP_036050839.1 and WP_081710467.1) or (WP_027262840.1 and WP_027264027.1 and WP_027264214.1 and WP_036050839.1 and WP_081710467.1) or (WP_027262840.1 and WP_027264214.1 and WP_036050249.1 and WP_036050839.1 and WP_081710467.1)

15. L-aspartate transport via ABC system (periplasm), EC 3.6.3.21
   ATP [cytosol] + H2O [cytosol] + L-Aspartate [periplasm] → ADP [cytosol] + L-Aspartate [cytosol] + H+ [cytosol] + Phosphate [cytosol]
   Genes: WP_027263357.1 and WP_027263358.1 and WP_027263359.1 and WP_027263360.1

16. Butanesulfonate transport via ABC system (periplasm)
   ATP [cytosol] + H2O [cytosol] + Butanesulfonate [periplasm] → ADP [cytosol] + Butanesulfonate [cytosol] + H+ [cytosol] + Phosphate [cytosol]
   Genes: WP_027262474.1 and WP_027262475.1 and WP_027262476.1

17. Butyrate transport via proton symport, reversible (periplasm)
   Butyrate (n-C4:0) [periplasm] + H+ [periplasm] ⇌ Butyrate (n-C4:0) [cytosol] + H+ [cytosol]
   Genes: WP_027260894.1

18. Butyrate transport via sodium symport (periplasm)
   Butyrate (n-C4:0) [periplasm] + Sodium [periplasm] → Butyrate (n-C4:0) [cytosol] + Sodium [cytosol]
   Genes: WP_027260894.1

19. Benzaldehyde transport in via proton symport (periplasm)
   H+ [periplasm] + Benzaldehyde [periplasm] → H+ [cytosol] + Benzaldehyde [cytosol]

20. Benzoate transport in via proton symport (periplasm)
   H+ [periplasm] + Benzoate [periplasm] → H+ [cytosol] + Benzoate [cytosol]
   Genes: WP_027262371.1

21. Catechol transport via diffusion   periplasm
   Catechol [periplasm] ⇌ Catechol [cytosol]

22. L-Cysteinylglycine (Cys-Gly) transport via ABC system (periplasm)
   ATP [cytosol] + H2O [cytosol] + Cys-Gly [periplasm] → ADP [cytosol] + Cys-Gly [cytosol] + H+ [cytosol] + Phosphate [cytosol]
   Genes: WP_027260844.1 and WP_027260845.1 and WP_027260846.1 and WP_027260847.1 and WP_027260849.1

23. CO2 transporter via diffusion (periplasm)
   CO2 [periplasm] ⇌ CO2 [cytosol]
   Genes: none (spontaneous)

24. L-cysteine export via ABC system (cytoplasm to periplasm), EC 3.6.3.21
   ATP [cytosol] + L-Cysteine [cytosol] + H2O [cytosol] → ADP [cytosol] + H+ [cytosol] + Phosphate [cytosol] + L-Cysteine [periplasm]
   Genes: WP_027262892.1 and WP_051372451.1

25. L-cysteine export via facilitated transport
   L-Cysteine [cytosol] → L-Cysteine [periplasm]
   Genes: WP_027261061.1 or WP_027261349.1 or WP_027261934.1

26. Cytidine transport in via proton symport (periplasm)
   Cytidine [periplasm] + H+ [periplasm] ⇌ Cytidine [cytosol] + H+ [cytosol]

27. D-alanine transport in via proton symport (periplasm)
   D-Alanine [periplasm] + H+ [periplasm] → D-Alanine [cytosol] + H+ [cytosol]

28. Ethanol reversible transport via diffusion (periplasm)
   Ethanol [periplasm] ⇌ Ethanol [cytosol]
   Genes: none (spontaneous)

29. Fatty-acid--CoA ligase (isobutanoate transport via vectoral Co-A coupling)
   ATP [cytosol] + CoA [cytosol] + H+ [periplasm] + Isobutyrate [periplasm] → AMP [cytosol] + H+ [cytosol] + Diphosphate [cytosol] + Isobutyryl-CoA [cytosol]
   Genes: WP_051372161.1

30. Fatty-acid--CoA ligase (butanoate transport via vectoral Co-A coupling)
   ATP [cytosol] + CoA [cytosol] + Butyrate (n-C4:0) [periplasm] + H+ [periplasm] → AMP [cytosol] + Butanoyl-CoA [cytosol] + H+ [cytosol] + Diphosphate [cytosol]
   Genes: WP_051372161.1

31. Fatty-acid--CoA ligase (isovalerate transport via vectoral Co-A coupling)
   ATP [cytosol] + CoA [cytosol] + H+ [periplasm] + 3-Methylbutanoic acid [periplasm] → AMP [cytosol] + H+ [cytosol] + Diphosphate [cytosol] + Isovaleryl-CoA [cytosol]
   Genes: WP_051372161.1

32. Iron (II) transport via ABC system (GTP) (periplasm)
   GTP [cytosol] + H2O [cytosol] + Fe2+ [periplasm] → Fe2+ [cytosol] + GDP [cytosol] + H+ [cytosol] + Phosphate [cytosol]
   Genes: WP_027263365.1

33. Iron (III) transport via ABC system (GTP) (periplasm)
   GTP [cytosol] + H2O [cytosol] + Fe3+ [periplasm] → Fe3+ [cytosol] + GDP [cytosol] + H+ [cytosol] + Phosphate [cytosol]
   Genes: WP_027263365.1

34. Enterochelin transport2 via ABC system periplasm
   ATP [cytosol] + Enterochelin [cytosol] + H2O [cytosol] → ADP [cytosol] + H+ [cytosol] + Phosphate [cytosol] + Enterochelin [periplasm]
   Genes: WP_027262524.1

35. Sn-glycerol-3-phosphocholine transport via ABC system (periplasm)
   ATP [cytosol] + H2O [cytosol] + Sn-Glycero-3-phosphocholine [periplasm] → ADP [cytosol] + Sn-Glycero-3-phosphocholine [cytosol] + H+ [cytosol] + Phosphate [cytosol]
   Genes: (WP_027261050.1 and WP_027261051.1 and WP_027261052.1 and WP_036049449.1) or (WP_027261050.1 and WP_027261051.1 and WP_027262238.1 and WP_036049449.1) or (WP_027261050.1 and WP_027261051.1 and WP_027264107.1 and WP_036049449.1)

36. Sn-glycerol-3-phosphoethanolamine transport via ABC system (periplasm)
   ATP [cytosol] + H2O [cytosol] + Sn-Glycero-3-phosphoethanolamine [periplasm] → ADP [cytosol] + Sn-Glycero-3-phosphoethanolamine [cytosol] + H+ [cytosol] + Phosphate [cytosol]
   Genes: (WP_027261050.1 and WP_027261051.1 and WP_027261052.1 and WP_036049449.1) or (WP_027261050.1 and WP_027261051.1 and WP_027262238.1 and WP_036049449.1) or (WP_027261050.1 and WP_027261051.1 and WP_027264107.1 and WP_036049449.1)

37. Sn-glycerol-3-phosphoglycerol transport via ABC system (periplasm)
   ATP [cytosol] + H2O [cytosol] + Glycerophosphoglycerol [periplasm] → ADP [cytosol] + Glycerophosphoglycerol [cytosol] + H+ [cytosol] + Phosphate [cytosol]
   Genes: (WP_027261050.1 and WP_027261051.1 and WP_027261052.1 and WP_036049449.1) or (WP_027261050.1 and WP_027261051.1 and WP_027262238.1 and WP_036049449.1) or (WP_027261050.1 and WP_027261051.1 and WP_027264107.1 and WP_036049449.1)

38. Sn-glycerol-3-phosphoethanolamine transport via ABC system (periplasm)
   ATP [cytosol] + H2O [cytosol] + Sn-Glycero-3-phospho-1-inositol [periplasm] → ADP [cytosol] + Sn-Glycero-3-phospho-1-inositol [cytosol] + H+ [cytosol] + Phosphate [cytosol]
   Genes: (WP_027261050.1 and WP_027261051.1 and WP_027261052.1 and WP_036049449.1) or (WP_027261050.1 and WP_027261051.1 and WP_027262238.1 and WP_036049449.1) or (WP_027261050.1 and WP_027261051.1 and WP_027264107.1 and WP_036049449.1)

39. Sn-glycerol-3-phosphoserine transport via ABC system (periplasm)
   ATP [cytosol] + H2O [cytosol] + Glycerophosphoserine [periplasm] → ADP [cytosol] + Glycerophosphoserine [cytosol] + H+ [cytosol] + Phosphate [cytosol]
   Genes: (WP_027261050.1 and WP_027261051.1 and WP_027261052.1 and WP_036049449.1) or (WP_027261050.1 and WP_027261051.1 and WP_027262238.1 and WP_036049449.1) or (WP_027261050.1 and WP_027261051.1 and WP_027264107.1 and WP_036049449.1)

40. D-gluconate transport via proton symport, reversible (periplasm)
   D-Gluconate [periplasm] + H+ [periplasm] ⇌ D-Gluconate [cytosol] + H+ [cytosol]

41. D-glucuronate transport via proton symport, reversible (periplasm)
   D-Glucuronate [periplasm] + H+ [periplasm] ⇌ D-Glucuronate [cytosol] + H+ [cytosol]

42. L-glutamate transport via ABC system (periplasm), EC 3.6.3.21
   ATP [cytosol] + H2O [cytosol] + L-Glutamate [periplasm] → ADP [cytosol] + L-Glutamate [cytosol] + H+ [cytosol] + Phosphate [cytosol]
   Genes: WP_027263357.1 and WP_027263358.1 and WP_027263359.1 and WP_027263360.1

43. Sn-Glycerol 2-phosphate transport via ABC system (periplasm)
   ATP [cytosol] + H2O [cytosol] + Glycerol 2-phosphate [periplasm] → ADP [cytosol] + Glycerol 2-phosphate [cytosol] + H+ [cytosol] + Phosphate [cytosol]
   Genes: (WP_027261050.1 and WP_027261051.1 and WP_027261052.1 and WP_036049449.1) or (WP_027261050.1 and WP_027261051.1 and WP_027264107.1 and WP_036049449.1)

44. Sn-Glycerol 3-phosphate transport via ABC system (periplasm), EC 3.6.3.20
   ATP [cytosol] + H2O [cytosol] + Glycerol 3-phosphate [periplasm] → ADP [cytosol] + Glycerol 3-phosphate [cytosol] + H+ [cytosol] + Phosphate [cytosol]
   Genes: (WP_027261050.1 and WP_027261051.1 and WP_027261052.1 and WP_036049449.1) or (WP_027261050.1 and WP_027261051.1 and WP_027262238.1 and WP_036049449.1) or (WP_027261050.1 and WP_027261051.1 and WP_027264107.1 and WP_036049449.1)

45. Glycerol transport via channel (periplasm)
   Glycerol [cytosol] ⇌ Glycerol [periplasm]
   Genes: none (spontaneous)

46. H2O transport via diffusion (periplasm)
   H2O [periplasm] ⇌ H2O [cytosol]
   Genes: none (spontaneous)

47. Hexanoate transport via proton symport, reversible (periplasm)
   H+ [periplasm] + Hexanoate (n-C6:0) [periplasm] ⇌ H+ [cytosol] + Hexanoate (n-C6:0) [cytosol]

48. L-histidine transport via ABC system (periplasm), EC 3.6.3.21
   ATP [cytosol] + H2O [cytosol] + L-Histidine [periplasm] → ADP [cytosol] + H+ [cytosol] + L-Histidine [cytosol] + Phosphate [cytosol]
   Genes: (WP_027261196.1 and WP_081710501.1) or (WP_027263357.1 and WP_027263358.1 and WP_027263359.1 and WP_027263360.1)

49. L-histidine reversible transport via proton symport (periplasm)
   H+ [periplasm] + L-Histidine [periplasm] ⇌ H+ [cytosol] + L-Histidine [cytosol]

50. L-isoleucine transport via ABC system (periplasm)
   ATP [cytosol] + H2O [cytosol] + L-Isoleucine [periplasm] → ADP [cytosol] + H+ [cytosol] + L-Isoleucine [cytosol] + Phosphate [cytosol]
   Genes: (WP_027263357.1 and WP_027263358.1 and WP_027263359.1 and WP_027263360.1) or (WP_027261007.1 and WP_027262415.1 and WP_027262858.1 and WP_027263941.1 and WP_074920564.1) or (WP_027261007.1 and WP_027263941.1 and WP_027263943.1 and WP_027264388.1 and WP_027264390.1) or (WP_027262856.1 and WP_027262857.1 and WP_027263941.1 and WP_027263943.1 and WP_027264390.1) or (WP_027262856.1 and WP_027263941.1 and WP_027263943.1 and WP_027264390.1 and WP_036050206.1) or (WP_027264303.1 and WP_027264304.1 and WP_027264376.1 and WP_028288584.1 and WP_036050206.1)

51. KDO(2)-lipid IV A transport via ABC system (periplasm)
   ATP [cytosol] + H2O [cytosol] + KDO(2)-lipid IV(A) [cytosol] → ADP [cytosol] + H+ [cytosol] + Phosphate [cytosol] + KDO(2)-lipid IV(A) [periplasm]
   Genes: WP_027260506.1 or WP_027261737.1

52. L-leucine transport via ABC system (periplasm)
   ATP [cytosol] + H2O [cytosol] + L-Leucine [periplasm] → ADP [cytosol] + H+ [cytosol] + L-Leucine [cytosol] + Phosphate [cytosol]
   Genes: (WP_027263357.1 and WP_027263358.1 and WP_027263359.1 and WP_027263360.1) or (WP_027263941.1 and WP_027263943.1 and WP_027264388.1 and WP_027264390.1) or (WP_027261007.1 and WP_027262415.1 and WP_027262858.1 and WP_027263941.1 and WP_074920564.1) or (WP_027261007.1 and WP_027263941.1 and WP_027263943.1 and WP_027264388.1 and WP_027264390.1) or (WP_027262856.1 and WP_027262857.1 and WP_027263941.1 and WP_027263943.1 and WP_027264390.1) or (WP_027262856.1 and WP_027263941.1 and WP_027263943.1 and WP_027264390.1 and WP_036050206.1) or (WP_027264303.1 and WP_027264304.1 and WP_027264376.1 and WP_028288584.1 and WP_036050206.1)

53. Methanol reversible transport via diffusion (periplasm)
   Methanol [periplasm] ⇌ Methanol [cytosol]
   Genes: none (spontaneous)

54. L-methionine transport via ABC system (periplasm)
   ATP [cytosol] + H2O [cytosol] + L-Methionine [periplasm] → ADP [cytosol] + H+ [cytosol] + L-Methionine [cytosol] + Phosphate [cytosol]
   Genes: WP_027263357.1 and WP_027263358.1 and WP_027263359.1 and WP_027263360.1

55. Methanesulfonate transport via ABC system (periplasm)
   ATP [cytosol] + H2O [cytosol] + Methanesulfonate [periplasm] → ADP [cytosol] + H+ [cytosol] + Methanesulfonate [cytosol] + Phosphate [cytosol]
   Genes: WP_027262474.1 and WP_027262475.1 and WP_027262476.1

56. Ornithine transport via ABC system (periplasm), EC 3.6.3.21
   ATP [cytosol] + H2O [cytosol] + Ornithine [periplasm] → ADP [cytosol] + H+ [cytosol] + Ornithine [cytosol] + Phosphate [cytosol]
   Genes: (WP_027261314.1 and WP_027261483.1 and WP_036049511.1) or (WP_027261313.1 and WP_027261314.1 and WP_027261481.1 and WP_036049511.1)

57. Phosphatidate transport via ABC system (n-C12:0, periplasm)
   ATP [cytosol] + H2O [cytosol] + 1,2-didodecanoyl-sn-glycerol 3-phosphate [cytosol] → ADP [cytosol] + H+ [cytosol] + Phosphate [cytosol] + 1,2-didodecanoyl-sn-glycerol 3-phosphate [periplasm]
   Genes: WP_027260506.1 or WP_027261737.1

58. Phosphatidate transport via ABC system (n-C14:0, periplasm)
   ATP [cytosol] + H2O [cytosol] + 1,2-ditetradecanoyl-sn-glycerol 3-phosphate [cytosol] → ADP [cytosol] + H+ [cytosol] + Phosphate [cytosol] + 1,2-ditetradecanoyl-sn-glycerol 3-phosphate [periplasm]
   Genes: WP_027260506.1 or WP_027261737.1

59. Phosphatidate transport via ABC system (n-C14:1, periplasm)
   ATP [cytosol] + H2O [cytosol] + 1,2-ditetradec-7-enoyl-sn-glycerol 3-phosphate [cytosol] → ADP [cytosol] + H+ [cytosol] + Phosphate [cytosol] + 1,2-ditetradec-7-enoyl-sn-glycerol 3-phosphate [periplasm]
   Genes: WP_027260506.1 or WP_027261737.1

60. Phosphatidate transport via ABC system (n-C16:0, periplasm)
   ATP [cytosol] + H2O [cytosol] + 1,2-dihexadecanoyl-sn-glycerol 3-phosphate [cytosol] → ADP [cytosol] + H+ [cytosol] + Phosphate [cytosol] + 1,2-dihexadecanoyl-sn-glycerol 3-phosphate [periplasm]
   Genes: WP_027260506.1 or WP_027261737.1

61. Phosphatidate transport via ABC system (n-C16:1, periplasm)
   ATP [cytosol] + H2O [cytosol] + 1,2-dihexadec-9-enoyl-sn-glycerol 3-phosphate [cytosol] → ADP [cytosol] + H+ [cytosol] + Phosphate [cytosol] + 1,2-dihexadec-9-enoyl-sn-glycerol 3-phosphate [periplasm]
   Genes: WP_027260506.1 or WP_027261737.1

62. Phosphatidate transport via ABC system (n-C18:0, periplasm)
   ATP [cytosol] + H2O [cytosol] + 1,2-dioctadecanoyl-sn-glycerol 3-phosphate [cytosol] → ADP [cytosol] + H+ [cytosol] + Phosphate [cytosol] + 1,2-dioctadecanoyl-sn-glycerol 3-phosphate [periplasm]
   Genes: WP_027260506.1 or WP_027261737.1

63. Phosphatidate transport via ABC system (n-C18:1, periplasm)
   ATP [cytosol] + H2O [cytosol] + 1,2-dioctadec-11-enoyl-sn-glycerol 3-phosphate [cytosol] → ADP [cytosol] + H+ [cytosol] + Phosphate [cytosol] + 1,2-dioctadec-11-enoyl-sn-glycerol 3-phosphate [periplasm]
   Genes: WP_027260506.1 or WP_027261737.1

64. Phosphatidylethanolamine transport via ABC system (n-C12:0, periplasm)
   ATP [cytosol] + H2O [cytosol] + Phosphatidylethanolamine (didodecanoyl, n-C12:0) [cytosol] → ADP [cytosol] + H+ [cytosol] + Phosphate [cytosol] + Phosphatidylethanolamine (didodecanoyl, n-C12:0) [periplasm]
   Genes: WP_027260506.1 or WP_027261737.1 or WP_027262592.1

65. Phosphatidylethanolamine transport via ABC system (n-C14:0, periplasm)
   ATP [cytosol] + H2O [cytosol] + Phosphatidylethanolamine (ditetradecanoyl, n-C14:0) [cytosol] → ADP [cytosol] + H+ [cytosol] + Phosphate [cytosol] + Phosphatidylethanolamine (ditetradecanoyl, n-C14:0) [periplasm]
   Genes: WP_027260506.1 or WP_027261737.1

66. Phosphatidylethanolamine transport via ABC system (n-C14:1, periplasm)
   ATP [cytosol] + H2O [cytosol] + Phosphatidylethanolamine (ditetradec-7-enoyl, n-C14:1) [cytosol] → ADP [cytosol] + H+ [cytosol] + Phosphate [cytosol] + Phosphatidylethanolamine (ditetradec-7-enoyl, n-C14:1) [periplasm]
   Genes: WP_027260506.1 or WP_027261737.1

67. Phosphatidylethanolamine transport via ABC system (n-C16:0, periplasm)
   ATP [cytosol] + H2O [cytosol] + Phosphatidylethanolamine (dihexadecanoyl, n-C16:0) [cytosol] → ADP [cytosol] + H+ [cytosol] + Phosphate [cytosol] + Phosphatidylethanolamine (dihexadecanoyl, n-C16:0) [periplasm]
   Genes: WP_027260506.1 or WP_027261737.1 or WP_027262592.1

68. Phosphatidylethanolamine transport via ABC system (n-C16:1, periplasm)
   ATP [cytosol] + H2O [cytosol] + Phosphatidylethanolamine (dihexadec-9enoyl, n-C16:1) [cytosol] → ADP [cytosol] + H+ [cytosol] + Phosphate [cytosol] + Phosphatidylethanolamine (dihexadec-9enoyl, n-C16:1) [periplasm]
   Genes: WP_027260506.1 or WP_027261737.1 or WP_027262592.1

69. Phosphatidylethanolamine transport via ABC system (n-C18:0, periplasm)
   ATP [cytosol] + H2O [cytosol] + Phosphatidylethanolamine (dioctadecanoyl, n-C18:0) [cytosol] → ADP [cytosol] + H+ [cytosol] + Phosphate [cytosol] + Phosphatidylethanolamine (dioctadecanoyl, n-C18:0) [periplasm]
   Genes: WP_027260506.1 or WP_027261737.1 or WP_027262592.1

70. Phosphatidylethanolamine transport via ABC system (n-C18:1, periplasm)
   ATP [cytosol] + H2O [cytosol] + Phosphatidylethanolamine (dioctadec-11-enoyl, n-C18:1) [cytosol] → ADP [cytosol] + H+ [cytosol] + Phosphate [cytosol] + Phosphatidylethanolamine (dioctadec-11-enoyl, n-C18:1) [periplasm]
   Genes: WP_027260506.1 or WP_027261737.1 or WP_027262592.1

71. Phosphatidylglycerol transport via ABC system (n-C12:0, periplasm)
   ATP [cytosol] + H2O [cytosol] + Phosphatidylglycerol (didodecanoyl, n-C12:0) [cytosol] → ADP [cytosol] + H+ [cytosol] + Phosphate [cytosol] + Phosphatidylglycerol (didodecanoyl, n-C12:0) [periplasm]
   Genes: WP_027260506.1 or WP_027261737.1

72. Phosphatidylglycerol transport via ABC system (n-C14:0, periplasm)
   ATP [cytosol] + H2O [cytosol] + Phosphatidylglycerol (ditetradecanoyl, n-C14:0) [cytosol] → ADP [cytosol] + H+ [cytosol] + Phosphate [cytosol] + Phosphatidylglycerol (ditetradecanoyl, n-C14:0) [periplasm]
   Genes: WP_027260506.1 or WP_027261737.1

73. Phosphatidylglycerol transport via ABC system (n-C14:1, periplasm)
   ATP [cytosol] + H2O [cytosol] + Phosphatidylglycerol (ditetradec-7-enoyl, n-C14:1) [cytosol] → ADP [cytosol] + H+ [cytosol] + Phosphate [cytosol] + Phosphatidylglycerol (ditetradec-7-enoyl, n-C14:1) [periplasm]
   Genes: WP_027260506.1 or WP_027261737.1

74. Phosphatidylglycerol transport via ABC system (n-C16:0, periplasm)
   ATP [cytosol] + H2O [cytosol] + Phosphatidylglycerol (dihexadecanoyl, n-C16:0) [cytosol] → ADP [cytosol] + H+ [cytosol] + Phosphate [cytosol] + Phosphatidylglycerol (dihexadecanoyl, n-C16:0) [periplasm]
   Genes: WP_027260506.1 or WP_027261737.1

75. Phosphatidylglycerol transport via ABC system (n-C16:1, periplasm)
   ATP [cytosol] + H2O [cytosol] + Phosphatidylglycerol (dihexadec-9-enoyl, n-C16:1) [cytosol] → ADP [cytosol] + H+ [cytosol] + Phosphate [cytosol] + Phosphatidylglycerol (dihexadec-9-enoyl, n-C16:1) [periplasm]
   Genes: WP_027260506.1 or WP_027261737.1

76. Phosphatidylglycerol transport via ABC system (n-C18:0, periplasm)
   ATP [cytosol] + H2O [cytosol] + Phosphatidylglycerol (dioctadecanoyl, n-C18:0) [cytosol] → ADP [cytosol] + H+ [cytosol] + Phosphate [cytosol] + Phosphatidylglycerol (dioctadecanoyl, n-C18:0) [periplasm]
   Genes: WP_027260506.1 or WP_027261737.1

77. Phosphatidylglycerol transport via ABC system (n-C18:1, periplasm)
   ATP [cytosol] + H2O [cytosol] + Phosphatidylglycerol (dioctadec-11-enoyl, n-C18:1) [cytosol] → ADP [cytosol] + H+ [cytosol] + Phosphate [cytosol] + Phosphatidylglycerol (dioctadec-11-enoyl, n-C18:1) [periplasm]
   Genes: WP_027260506.1 or WP_027261737.1

78. Phosphatidylglycerophosphate transport via ABC system (n-C12:0, periplasm)
   ATP [cytosol] + H2O [cytosol] + Phosphatidylglycerophosphate (didodecanoyl, n-C12:0) [cytosol] → ADP [cytosol] + H+ [cytosol] + Phosphate [cytosol] + Phosphatidylglycerophosphate (didodecanoyl, n-C12:0) [periplasm]
   Genes: WP_027260506.1 or WP_027261737.1 or WP_027262592.1

79. Phosphatidylglycerophosphate transport via ABC system (n-C14:0, periplasm)
   ATP [cytosol] + H2O [cytosol] + Phosphatidylglycerophosphate (ditetradecanoyl, n-C14:0) [cytosol] → ADP [cytosol] + H+ [cytosol] + Phosphate [cytosol] + Phosphatidylglycerophosphate (ditetradecanoyl, n-C14:0) [periplasm]
   Genes: WP_027260506.1 or WP_027261737.1

80. Phosphatidylglycerophosphate transport via ABC system (n-C14:1, periplasm)
   ATP [cytosol] + H2O [cytosol] + Phosphatidylglycerophosphate (ditetradec-7-enoyl, n-C14:1) [cytosol] → ADP [cytosol] + H+ [cytosol] + Phosphate [cytosol] + Phosphatidylglycerophosphate (ditetradec-7-enoyl, n-C14:1) [periplasm]
   Genes: WP_027260506.1 or WP_027261737.1

81. Phosphatidylglycerophosphate transport via ABC system (n-C16:0, periplasm)
   ATP [cytosol] + H2O [cytosol] + Phosphatidylglycerophosphate (dihexadecanoyl, n-C16:0) [cytosol] → ADP [cytosol] + H+ [cytosol] + Phosphate [cytosol] + Phosphatidylglycerophosphate (dihexadecanoyl, n-C16:0) [periplasm]
   Genes: WP_027260506.1 or WP_027261737.1 or WP_027262592.1

82. Phosphatidylglycerophosphate transport via ABC system (n-C16:1, periplasm)
   ATP [cytosol] + H2O [cytosol] + Phosphatidylglycerophosphate (dihexadec-9-enoyl, n-C16:1) [cytosol] → ADP [cytosol] + H+ [cytosol] + Phosphate [cytosol] + Phosphatidylglycerophosphate (dihexadec-9-enoyl, n-C16:1) [periplasm]
   Genes: WP_027260506.1 or WP_027261737.1 or WP_027262592.1

83. Phosphatidylglycerophosphate transport via ABC system (n-C18:0, periplasm)
   ATP [cytosol] + H2O [cytosol] + Phosphatidylglycerophosphate (dioctadecanoyl, n-C18:0) [cytosol] → ADP [cytosol] + H+ [cytosol] + Phosphate [cytosol] + Phosphatidylglycerophosphate (dioctadecanoyl, n-C18:0) [periplasm]
   Genes: WP_027260506.1 or WP_027261737.1 or WP_027262592.1

84. Phosphatidylglycerophosphate transport via ABC system (n-C18:1, periplasm)
   ATP [cytosol] + H2O [cytosol] + Phosphatidylglycerophosphate (dioctadec-11-enoyl, n-C18:1) [cytosol] → ADP [cytosol] + H+ [cytosol] + Phosphate [cytosol] + Phosphatidylglycerophosphate (dioctadec-11-enoyl, n-C18:1) [periplasm]
   Genes: WP_027260506.1 or WP_027261737.1 or WP_027262592.1

85. Phosphate transport in via three Na+ symporter (periplasm)
   3 Sodium [periplasm] + Phosphate [periplasm] → 3 Sodium [cytosol] + Phosphate [cytosol]
   Genes: WP_027261331.1

86. H+/Propionate symporter (periplasm)
   H+ [periplasm] + Propionate (n-C3:0) [periplasm] → H+ [cytosol] + Propionate (n-C3:0) [cytosol]
   Genes: WP_027260894.1

87. Na+/Propionate symporter (periplasm)
   Sodium [periplasm] + Propionate (n-C3:0) [periplasm] → Sodium [cytosol] + Propionate (n-C3:0) [cytosol]
   Genes: WP_027260894.1

88. L-proline transport via ABC system (periplasm)
   ATP [cytosol] + H2O [cytosol] + L-Proline [periplasm] → ADP [cytosol] + H+ [cytosol] + Phosphate [cytosol] + L-Proline [cytosol]
   Genes: WP_027263357.1 and WP_027263358.1 and WP_027263359.1 and WP_027263360.1

89. L-proline reversible transport via proton symport (periplasm)
   H+ [periplasm] + L-Proline [periplasm] ⇌ H+ [cytosol] + L-Proline [cytosol]

90. L-Prolinylglycine (Pro-Gly) transport via ABC system (periplasm)
   ATP [cytosol] + H2O [cytosol] + L-Prolinylglycine [periplasm] → ADP [cytosol] + H+ [cytosol] + Phosphate [cytosol] + L-Prolinylglycine [cytosol]
   Genes: WP_027260844.1 and WP_027260845.1 and WP_027260846.1 and WP_027260847.1 and WP_027260849.1

91. Putrescine transport via ABC system (periplasm), EC 3.6.3.31
   ATP [cytosol] + H2O [cytosol] + Putrescine [periplasm] → ADP [cytosol] + H+ [cytosol] + Phosphate [cytosol] + Putrescine [cytosol]
   Genes: WP_027262579.1 or (WP_027261787.1 and WP_027261825.1 and WP_036049631.1 and WP_081710550.1) or (WP_027262576.1 and WP_027262577.1 and WP_027262578.1 and WP_027262579.1) or (WP_027262663.1 and WP_027262665.1 and WP_027262666.1 and WP_074920614.1) or (WP_027262663.1 and WP_027262665.1 and WP_027262668.1 and WP_074920614.1)

92. Pyruvate reversible transport via proton symport (periplasm)
   H+ [periplasm] + Pyruvate [periplasm] ⇌ H+ [cytosol] + Pyruvate [cytosol]
   Genes: WP_027260894.1

93. Pyruvate transport via sodium symport
   Sodium [periplasm] + Pyruvate [periplasm] → Sodium [cytosol] + Pyruvate [cytosol]
   Genes: WP_027260894.1

94. D-ribose transport via ABC system (periplasm), EC 3.6.3.17
   ATP [cytosol] + H2O [cytosol] + D-Ribose [periplasm] → ADP [cytosol] + H+ [cytosol] + Phosphate [cytosol] + D-Ribose [cytosol]
   Genes: WP_027264201.1

95. Salmochelin S4 transport via ABC system periplasm
   ATP [cytosol] + H2O [cytosol] + Salmochelin-S4 [cytosol] → ADP [cytosol] + H+ [cytosol] + Phosphate [cytosol] + Salmochelin-S4 [periplasm]
   Genes: WP_027262524.1

96. Taurine transport via ABC system (periplasm), EC 3.6.3.36
   ATP [cytosol] + H2O [cytosol] + Taurine [periplasm] → ADP [cytosol] + H+ [cytosol] + Phosphate [cytosol] + Taurine [cytosol]
   Genes: WP_027262474.1 and WP_027262475.1 and WP_027262476.1

97. UHBZ1t LPAREN pp RPAREN
   H+ [periplasm] + 4-Hydroxybenzoate [periplasm] ⇌ 4-Hydroxybenzoate [cytosol] + H+ [cytosol]

98. Uridine transport in via proton symport (periplasm)
   H+ [periplasm] + Uridine [periplasm] ⇌ H+ [cytosol] + Uridine [cytosol]

99. L-valine transport via ABC system (periplasm)
   ATP [cytosol] + H2O [cytosol] + L-Valine [periplasm] → ADP [cytosol] + H+ [cytosol] + Phosphate [cytosol] + L-Valine [cytosol]
   Genes: (WP_027263357.1 and WP_027263358.1 and WP_027263359.1 and WP_027263360.1) or (WP_027261007.1 and WP_027262415.1 and WP_027262858.1 and WP_027263941.1 and WP_074920564.1) or (WP_027261007.1 and WP_027263941.1 and WP_027263943.1 and WP_027264388.1 and WP_027264390.1) or (WP_027262856.1 and WP_027262857.1 and WP_027263941.1 and WP_027263943.1 and WP_027264390.1) or (WP_027262856.1 and WP_027263941.1 and WP_027263943.1 and WP_027264390.1 and WP_036050206.1) or (WP_027264303.1 and WP_027264304.1 and WP_027264376.1 and WP_028288584.1 and WP_036050206.1)

100. Vanillinproton symport transport
   H+ [periplasm] + Vanillin [periplasm] ⇌ H+ [cytosol] + Vanillin [cytosol]

101. L-arginine transport via ABC system (periplasm), EC 3.6.3.21
   ATP [cytosol] + H2O [cytosol] + L-Arginine [periplasm] → ADP [cytosol] + L-Arginine [cytosol] + H+ [cytosol] + Phosphate [cytosol]
   Genes: (WP_027261196.1 and WP_081710501.1) or (WP_027261314.1 and WP_027261483.1 and WP_036049511.1) or (WP_027261313.1 and WP_027261314.1 and WP_027261481.1 and WP_036049511.1) or (WP_027263357.1 and WP_027263358.1 and WP_027263359.1 and WP_027263360.1)

102. L-arginine transport out via proton antiport (cytoplasm to periplasm)
   L-Arginine [cytosol] + H+ [periplasm] → H+ [cytosol] + L-Arginine [periplasm]
   Genes: WP_027260265.1 or WP_027260557.1

103. D-arabinose transport via proton symport (periplasm)
   H+ [periplasm] + D Arabinose [periplasm] → H+ [cytosol] + D Arabinose [cytosol]

104. D-arabinose transport via proton antiport (periplasm)
   H+ [periplasm] + D Arabinose [cytosol] → H+ [cytosol] + D Arabinose [periplasm]
   Genes: WP_027262389.1

105. Formate transport via proton symport (uptake only, periplasm)
   Formate [periplasm] + H+ [periplasm] → Formate [cytosol] + H+ [cytosol]
   Genes: WP_027261759.1

106. Formate transport via diffusion (cytoplasm to periplasm)
   Formate [cytosol] → Formate [periplasm]
   Genes: WP_027261759.1

107. Glutathione export via ABC system (cytoplasm to periplasm)
   ATP [cytosol] + Reduced glutathione [cytosol] + H2O [cytosol] → ADP [cytosol] + H+ [cytosol] + Phosphate [cytosol] + Reduced glutathione [periplasm]
   Genes: WP_027262892.1 and WP_051372451.1

108. Reduced glutathione via ABC system (periplasm)
   ATP [cytosol] + H2O [cytosol] + Reduced glutathione [periplasm] → ADP [cytosol] + Reduced glutathione [cytosol] + H+ [cytosol] + Phosphate [cytosol]
   Genes: WP_027261627.1 and WP_027262166.1 and WP_027263961.1 and WP_027264214.1

109. Indole transport via proton symport, irreversible (periplasm)
   H+ [cytosol] + Indole [cytosol] → H+ [periplasm] + Indole [periplasm]
   Genes: WP_027263988.1 or (WP_027263988.1 and WP_027263989.1) or (WP_027263989.1 and WP_051372418.1) or (WP_027261744.1 and WP_027263989.1 and WP_051372418.1)

110. Indole transport via proton symport, reversible (periplasm)
   H+ [periplasm] + Indole [periplasm] ⇌ H+ [cytosol] + Indole [cytosol]

111. L-lysine transport via ABC system (periplasm), EC 3.6.3.21
   ATP [cytosol] + H2O [cytosol] + L-Lysine [periplasm] → ADP [cytosol] + H+ [cytosol] + L-Lysine [cytosol] + Phosphate [cytosol]
   Genes: (WP_027261196.1 and WP_081710501.1) or (WP_027261314.1 and WP_027261483.1 and WP_036049511.1) or (WP_027261313.1 and WP_027261314.1 and WP_027261481.1 and WP_036049511.1) or (WP_027261313.1 and WP_027261315.1 and WP_027261480.1 and WP_027261482.1)

112. L-lysine transport out via proton antiport (cytoplasm to periplasm)
   L-Lysine [cytosol] + H+ [periplasm] → H+ [cytosol] + L-Lysine [periplasm]
   Genes: WP_027260265.1 or WP_027260557.1 or WP_027260913.1

113. Spermidine transport via ABC system (periplasm), EC 3.6.3.31
   ATP [cytosol] + H2O [cytosol] + Spermidine [periplasm] → ADP [cytosol] + H+ [cytosol] + Phosphate [cytosol] + Spermidine [cytosol]
   Genes: (WP_027261787.1 and WP_027261825.1 and WP_036049631.1 and WP_081710550.1) or (WP_027262576.1 and WP_027262577.1 and WP_027262578.1 and WP_027262579.1)

114. Spermidine transport out via proton antiport (periplasm)
   Spermidine [cytosol] + H+ [periplasm] → H+ [cytosol] + Spermidine [periplasm]
   Genes: WP_027261099.1

115. L-threonine transport via ABC system (periplasm)
   ATP [cytosol] + H2O [cytosol] + L-Threonine [periplasm] → ADP [cytosol] + H+ [cytosol] + Phosphate [cytosol] + L-Threonine [cytosol]
   Genes: (WP_027261007.1 and WP_027262415.1 and WP_027262858.1 and WP_027263941.1 and WP_074920564.1) or (WP_027261007.1 and WP_027263941.1 and WP_027263943.1 and WP_027264388.1 and WP_027264390.1) or (WP_027262856.1 and WP_027262857.1 and WP_027263941.1 and WP_027263943.1 and WP_027264390.1) or (WP_027262856.1 and WP_027263941.1 and WP_027263943.1 and WP_027264390.1 and WP_036050206.1)

116. L-threonine efflux transport via proton antiport (periplasm)
   L-Threonine [cytosol] + H+ [periplasm] → H+ [cytosol] + L-Threonine [periplasm]
   Genes: WP_051372616.1

Subsystem: Transport, Inner Membrane